Organism: Pandoraea faecigallinarum. Proteins placed by automatic annotation (unreviewed entries).

Member: aconitate hydratase (EC 4.2.1.3); 2-methylcitrate dehydratase (EC 4.2.1.79). Genes: prpD (AB870_02385, A0A0H3WRN0)
  citrate = D-threo-isocitrate [RHEA:10336]
  (2S,3S)-2-methylcitrate = 2-methyl-cis-aconitate + H2O [RHEA:17725]
Member: aconitate hydratase (EC 4.2.1.3); 2-methylisocitrate dehydratase (EC 4.2.1.99). Genes: AB870_02165 (A0A0H3WP45)
  citrate = D-threo-isocitrate [RHEA:10336]
  (2S,3R)-3-hydroxybutane-1,2,3-tricarboxylate = 2-methyl-cis-aconitate + H2O [RHEA:17941]
Member: methylisocitrate lyase (EC 4.1.3.30). Genes: prpB (AB870_02405, A0A0H3WW75)
  (2S,3R)-3-hydroxybutane-1,2,3-tricarboxylate = pyruvate + succinate [RHEA:16809]

Pathway: propanoate degradation (organic acid metabolism) in Pandoraea faecigallinarum.
